TCA cycle in Oryzomicrobium terrae TPP412

Genome GCF_008274805.1 (Betaproteobacteria); 16 of 16 orthologous groups present.

- GltA, Citrate synthase (COG0372; EC 2.3.3.16): OTERR_RS07405 (WP_054620676.1, 431 aa)
  oxaloacetate + acetyl-CoA + H2O = citrate + CoA + H(+)
- AcnA, Aconitase A (COG1048; EC 4.2.1.3): OTERR_RS07340 (WP_149425312.1, 900 aa)
  citrate = D-threo-isocitrate
- AcnB, Aconitase B (COG1049; EC 4.2.1.3): OTERR_RS07345 (WP_149425313.1, 865 aa)
  citrate = D-threo-isocitrate
- Icd, Isocitrate dehydrogenase (COG0538; EC 1.1.1.42): OTERR_RS11520 (WP_149425842.1, 411 aa)
  D-threo-isocitrate + NADP(+) = 2-oxoglutarate + CO2 + NADPH
- IcdM, Isocitrate dehydrogenase (COG2838; EC 1.1.1.42): OTERR_RS11515 (WP_149425841.1, 745 aa)
  D-threo-isocitrate + NADP(+) = 2-oxoglutarate + CO2 + NADPH
- LeuB, Isocitrate dehydrogenase (COG0473; EC 1.1.1.42): OTERR_RS05235 (WP_149425066.1, 356 aa), OTERR_RS08920 (WP_149425528.1, 372 aa)
  D-threo-isocitrate + NADP(+) = 2-oxoglutarate + CO2 + NADPH
- SucA, 2-oxoglutarate dehydrogenase complex, dehydrogenase (E1) component (COG0567; EC 1.2.4.2): OTERR_RS07410 (WP_187775328.1, 939 aa)
  N(6)-[(R)-lipoyl]-L-lysyl-[protein] + 2-oxoglutarate + H(+) = N(6)-[(R)-S(8)-succinyldihydrolipoyl]-L-lysyl-[protein] + CO2
- SucD, Succinyl-CoA synthetase, alpha subunit (COG0074; EC 6.2.1.5): OTERR_RS12280 (WP_054621285.1, 297 aa)
  succinate + ATP + CoA = succinyl-CoA + ADP + phosphate
- SucC, Succinyl-CoA synthetase, beta subunit (COG0045; EC 6.2.1.5): OTERR_RS12285 (WP_054621286.1, 386 aa)
  succinate + ATP + CoA = succinyl-CoA + ADP + phosphate
- SdhA, Succinate dehydrogenase, flavoprotein subunit (COG1053; EC 1.3.5.1): OTERR_RS07390 (WP_149425320.1, 595 aa)
  a quinone + succinate = fumarate + a quinol
- SdhB/FrdB, Succinate dehydrogenase, Fe-S protein subunit (COG0479; EC 1.3.5.1): OTERR_RS07395 (WP_054620674.1, 234 aa)
  a quinone + succinate = fumarate + a quinol
- TtdA, Fumarate hydratase class I, N-terminal domain (COG1951; EC 4.2.1.2): OTERR_RS09845 (WP_054621379.1, 511 aa)
  (S)-malate = fumarate + H2O
- FumA, Fumarate hydratase class I, C-terminal domain (COG1838; EC 4.2.1.2): OTERR_RS09845 (WP_054621379.1, 511 aa)
  (S)-malate = fumarate + H2O
- FumC, Fumarase hydratase, class II (COG0114; EC 4.2.1.2): OTERR_RS11335 (WP_149425813.1, 478 aa)
  (S)-malate = fumarate + H2O
- Mdh, Malate dehydrogenase (COG0039; EC 1.1.1.37): OTERR_RS07370 (WP_149425318.1, 331 aa)
  (S)-malate + NAD(+) = oxaloacetate + NADH + H(+)
- AllD, Malate dehydrogenase (COG2055; EC 1.1.1.37): OTERR_RS13445 (WP_054620234.1, 360 aa)
  (S)-malate + NAD(+) = oxaloacetate + NADH + H(+)
